L-threonine degradation via oxydo-reductase pathway in Nitratireductor basaltis

Class: Amino-acid degradation. Proteins placed by automatic annotation (unreviewed entries).

Sub-pathway: glycine from L-threonine
Step 1 of 2: L-threonine 3-dehydrogenase (EC 1.1.1.103). Genes: tdh (EL18_01965, A0A084UD88)
  L-threonine + NAD(+) = (2S)-2-amino-3-oxobutanoate + NADH + H(+) [RHEA:13161]
Step 2 of 2: glycine C-acetyltransferase (EC 2.3.1.29). Genes: kbl (EL18_01966, A0A084UD89)
  glycine + acetyl-CoA = (2S)-2-amino-3-oxobutanoate + CoA [RHEA:20736]
